Pathway: Teichoic acid biosynthesis - Lactobacillus sp. wkB8
KEGG pathway law00552
Organism: Lactobacillus sp. wkB8 (Prokaryotes > Bacteria > Bacilli > Lactobacillus)
Projected from a reference pathway through KEGG orthologs, so not all of it need apply to this organism.
Only part of this genome's gene assignments is listed here.
Class: Metabolism > Glycan biosynthesis and metabolism

Reactions
- di-trans,poly-cis-Undecaprenyl diphosphate => di-trans,poly-cis-Undecaprenyl phosphate. di-trans,poly-cis-Undecaprenyl diphosphate + H2O <=> di-trans,poly-cis-Undecaprenyl phosphate + Orthophosphate (R05627, EC 3.6.1.27). Catalysed by undecaprenyl-diphosphatase: LACWKB8_1250.
- D-Alanine + (DAG)1 (Glc)2 (GlcNAc)1 (Gro)2 (*)1 (P)2 => (Ala)1 (DAG)1 (Glc)2 (GlcNAc)1 (Gro)2 (*)1 (P)2. ATP + D-Alanine + G13185 <=> AMP + Diphosphate + G13186 (R12812, EC 6.1.1.13). Catalysed by D-alanine--poly(phosphoribitol) ligase subunit 1: LACWKB8_1802; D-alanine--poly(phosphoribitol) ligase subunit 2: LACWKB8_1800.
- D-Alanine + (DAG)1 (Gal)2 (Glc)1 (Gro)2 (*)1 (P)2 => (Ala)1 (DAG)1 (Gal)2 (Glc)1 (Gro)2 (*)1 (P)2. ATP + D-Alanine + G13192 <=> AMP + Diphosphate + G13193 (R12904, EC 6.1.1.13). Catalysed by D-alanine--poly(phosphoribitol) ligase subunit 1: LACWKB8_1802; D-alanine--poly(phosphoribitol) ligase subunit 2: LACWKB8_1800.
- UDP-N-acetyl-D-glucosamine + di-trans,poly-cis-Undecaprenyl phosphate => N-Acetyl-alpha-D-glucosaminyl-diphospho-ditrans,octacis-undecaprenol. UDP-N-acetyl-D-glucosamine + di-trans,poly-cis-Undecaprenyl phosphate <=> N-Acetyl-alpha-D-glucosaminyl-diphospho-ditrans,octacis-undecaprenol + UMP (R12859, EC 2.7.8.33). Catalysed by UDP-GlcNAc:undecaprenyl-phosphate/decaprenyl-phosphate GlcNAc-1-phosphate transferase: LACWKB8_0654.
- N-Acetyl-alpha-D-glucosaminyl-diphospho-ditrans,octacis-undecaprenol + UDP-N-acetyl-D-mannosamine => N-Acetyl-beta-D-mannosaminyl-(1->4)-N-acetyl-alpha-D-glucosaminyl-diphospho-ditrans,octacis-undecaprenol. UDP-N-acetyl-D-mannosamine + N-Acetyl-alpha-D-glucosaminyl-diphospho-ditrans,octacis-undecaprenol <=> N-Acetyl-beta-D-mannosaminyl-(1->4)-N-acetyl-alpha-D-glucosaminyl-diphospho-ditrans,octacis-undecaprenol + UDP (R06129, EC 2.4.1.187). Catalysed by N-acetylglucosaminyldiphosphoundecaprenol N-acetyl-beta-D-mannosaminyltransferase: LACWKB8_0453.
- CDP-glycerol + 4-O-[(2R)-1-Glycerophospho]-N-acetyl-beta-D-mannosaminyl-(1->4)-N-acetyl-alpha-D-glucosaminyl-diphospho-ditrans,octacis-undecaprenol => PolyGroP-WTA. n CDP-glycerol + 4-O-[(2R)-1-Glycerophospho]-N-acetyl-beta-D-mannosaminyl-(1->4)-N-acetyl-alpha-D-glucosaminyl-diphospho-ditrans,octacis-undecaprenol <=> n CMP + PolyGroP-WTA (R12861, EC 2.7.8.12). Catalysed by CDP-glycerol glycerophosphotransferase: LACWKB8_0554.
- PolyGroP-WTA + UDP-D-glucose => alpha-Glycosylated WTA. n UDP-D-glucose + PolyGroP-WTA <=> n UDP + alpha-Glycosylated WTA (R12862, EC 2.4.1.52). Catalysed by poly(glycerol-phosphate) alpha-glucosyltransferase: LACWKB8_0712.
- D-Alanine + alpha-Glycosylated WTA => (Ala)1 (Glc)1 (GlcNAc)1 (Gro)2 (ManNAc)1 (*)1 (P)2 (PP-Und)1. ATP + D-Alanine + alpha-Glycosylated WTA <=> AMP + Diphosphate + G13180 (R12863, EC 6.1.1.13). Catalysed by D-alanine--poly(phosphoribitol) ligase subunit 1: LACWKB8_1802; D-alanine--poly(phosphoribitol) ligase subunit 2: LACWKB8_1800.
- D-Alanine + beta-Glycosylated WTA => (Ala)1 (Glc)1 (GlcNAc)1 (Gro)1 (ManNAc)1 (Rib-ol)2 (*)1 (P)3 (PP-Und)1. ATP + D-Alanine + beta-Glycosylated WTA <=> AMP + Diphosphate + G13171 (R12867, EC 6.1.1.13). Catalysed by D-alanine--poly(phosphoribitol) ligase subunit 1: LACWKB8_1802; D-alanine--poly(phosphoribitol) ligase subunit 2: LACWKB8_1800.
- D-Alanine + alpha-O-GlcNAcylated WTA => (Ala)1 (GlcNAc)2 (Gro)2 (ManNAc)1 (Rib-ol)1 (*)1 (P)3 (PP-Und)1. ATP + D-Alanine + alpha-O-GlcNAcylated WTA <=> AMP + Diphosphate + G13175 (R12871, EC 6.1.1.13). Catalysed by D-alanine--poly(phosphoribitol) ligase subunit 1: LACWKB8_1802; D-alanine--poly(phosphoribitol) ligase subunit 2: LACWKB8_1800.
- D-Alanine + beta-O-GlcNAcylated WTA => (Ala)1 (GlcNAc)2 (Gro)2 (ManNAc)1 (Rib-ol)1 (*)1 (P)3 (PP-Und)1. ATP + D-Alanine + beta-O-GlcNAcylated WTA <=> AMP + Diphosphate + G13177 (R12873, EC 6.1.1.13). Catalysed by D-alanine--poly(phosphoribitol) ligase subunit 1: LACWKB8_1802; D-alanine--poly(phosphoribitol) ligase subunit 2: LACWKB8_1800.
- D-Alanine + (GlcNAc)2 (Gro)2 (ManNAc)1 (Rib-ol)1 (*)1 (P)3 (PP-Und)1 => (Ala)1 (GlcNAc)2 (Gro)2 (ManNAc)1 (Rib-ol)1 (*)1 (P)3 (PP-Und)1. ATP + D-Alanine + G13178 <=> AMP + Diphosphate + G13179 (R12875, EC 6.1.1.13). Catalysed by D-alanine--poly(phosphoribitol) ligase subunit 1: LACWKB8_1802; D-alanine--poly(phosphoribitol) ligase subunit 2: LACWKB8_1800.
- Phosphatidylglycerol + Glc2-DAG => GroP-Glc2DAG. Phosphatidylglycerol + Glc2-DAG <=> 1,2-Diacyl-sn-glycerol + GroP-Glc2DAG (R12900, EC 2.7.8.20). Catalysed by lipoteichoic acid synthase: LACWKB8_0514, LACWKB8_0755.
- Phosphatidylglycerol + GroP-Glc2DAG => Polyglycerolphosphate lipoteichoic acid. n Phosphatidylglycerol + GroP-Glc2DAG <=> n 1,2-Diacyl-sn-glycerol + Polyglycerolphosphate lipoteichoic acid (R12901). Catalysed by lipoteichoic acid synthase: LACWKB8_0514, LACWKB8_0755.
- UDP-D-glucose + 1,2-Diacyl-sn-glycerol => alpha-Glc-DAG. UDP-D-glucose + 1,2-Diacyl-sn-glycerol <=> UDP + alpha-Glc-DAG (R12902, EC 2.4.1.337). Catalysed by 1,2-diacylglycerol 3-alpha-glucosyltransferase: LACWKB8_0511.
- Phosphatidylglycerol + GroP-Gal-Glc-DAG => Polyglycerolphosphate lipoteichoic acid. n Phosphatidylglycerol + GroP-Gal-Glc-DAG <=> n 1,2-Diacyl-sn-glycerol + Polyglycerolphosphate lipoteichoic acid (R12813). Catalysed by lipoteichoic acid synthase: LACWKB8_0514, LACWKB8_0755.
